Pyridoxal 5'-phosphate salvage in Beauveria brongniartii RCEF 3172

Class: Cofactor metabolism. Proteins placed by automatic annotation (unreviewed entries).

Other members. Genes: BBO_04211 (A0A162JIA5), BBO_05497 (A0A167CS74)
